# Teichoic acid biosynthesis - Cupriavidus necator N-1
KEGG pathway cnc00552
Organism: Cupriavidus necator N-1 (Prokaryotes > Bacteria > Betaproteobacteria > Cupriavidus)
Projected from a reference pathway through KEGG orthologs, so not all of it need apply to this organism.
Class: Metabolism > Glycan biosynthesis and metabolism

Reactions:
- di-trans,poly-cis-Undecaprenyl diphosphate => di-trans,poly-cis-Undecaprenyl phosphate. di-trans,poly-cis-Undecaprenyl diphosphate + H2O <=> di-trans,poly-cis-Undecaprenyl phosphate + Orthophosphate (R05627, EC 3.6.1.27). Catalysed by undecaprenyl-diphosphatase: uppP (CNE_1c28090).
- UDP-N-acetyl-D-glucosamine + di-trans,poly-cis-Undecaprenyl phosphate => N-Acetyl-alpha-D-glucosaminyl-diphospho-ditrans,octacis-undecaprenol. UDP-N-acetyl-D-glucosamine + di-trans,poly-cis-Undecaprenyl phosphate <=> N-Acetyl-alpha-D-glucosaminyl-diphospho-ditrans,octacis-undecaprenol + UMP (R12859, EC 2.7.8.33). Catalysed by UDP-GlcNAc:undecaprenyl-phosphate/decaprenyl-phosphate GlcNAc-1-phosphate transferase: wecA (CNE_1c28290).
